Regulon: C.cajan_21729 targets
Species: Cajanus cajan
Database: PlantRegMap
Method: promoter motif matches that lie in conserved elements or pass the FunTFBS conservation filter

Targets with a functional binding site (FunTFBS) (19):
C.cajan_00752 C.cajan_02011 C.cajan_03975 C.cajan_05099 C.cajan_05759 C.cajan_06637 C.cajan_10535 C.cajan_11979 C.cajan_17209 C.cajan_20813 C.cajan_22533 C.cajan_24512 C.cajan_25112 C.cajan_25177 C.cajan_31398 C.cajan_35508 C.cajan_38363 C.cajan_39691 C.cajan_40746

Targets with a motif in a conserved element (122):
C.cajan_00457, C.cajan_01038, C.cajan_01056, C.cajan_01674, C.cajan_01837, C.cajan_01869, C.cajan_01936, C.cajan_02278, C.cajan_02336, C.cajan_02471, C.cajan_02642, C.cajan_03236, C.cajan_03338, C.cajan_04249, C.cajan_04457, C.cajan_04479, C.cajan_04904, C.cajan_05092, C.cajan_05093, C.cajan_05220, C.cajan_05878, C.cajan_06198, C.cajan_06422, C.cajan_06621, C.cajan_06861,
C.cajan_06881, C.cajan_07286, C.cajan_07403, C.cajan_08336, C.cajan_08616, C.cajan_09202, C.cajan_09926, C.cajan_09984, C.cajan_10114, C.cajan_10121, C.cajan_10177, C.cajan_10693, C.cajan_10842, C.cajan_10884, C.cajan_11032, C.cajan_11219, C.cajan_11697, C.cajan_11834, C.cajan_11981, C.cajan_12051, C.cajan_12397, C.cajan_12469, C.cajan_12592, C.cajan_12597, C.cajan_12617,
C.cajan_13651, C.cajan_13669, C.cajan_14216, C.cajan_15352, C.cajan_15646, C.cajan_15698, C.cajan_15807, C.cajan_16513, C.cajan_16935, C.cajan_17281, C.cajan_17323, C.cajan_18266, C.cajan_19359, C.cajan_19581, C.cajan_20405, C.cajan_20543, C.cajan_21082, C.cajan_21255, C.cajan_21658, C.cajan_21746, C.cajan_21835, C.cajan_22309, C.cajan_22422, C.cajan_23018, C.cajan_24327,
C.cajan_24732, C.cajan_24857, C.cajan_25227, C.cajan_25683, C.cajan_26730, C.cajan_27085, C.cajan_27137, C.cajan_27205, C.cajan_27252, C.cajan_27306, C.cajan_27538, C.cajan_27634, C.cajan_27812, C.cajan_27830, C.cajan_27945, C.cajan_28018, C.cajan_28224, C.cajan_28836, C.cajan_29495, C.cajan_29497, C.cajan_29711, C.cajan_30083, C.cajan_30880, C.cajan_31018, C.cajan_31362,
C.cajan_31403, C.cajan_31983, C.cajan_32084, C.cajan_32516, C.cajan_32877, C.cajan_33461, C.cajan_34617, C.cajan_34779, C.cajan_37640, C.cajan_38067, C.cajan_38124, C.cajan_38399, C.cajan_38602, C.cajan_38809, C.cajan_40159, C.cajan_40627, C.cajan_41353, C.cajan_41700, C.cajan_41990, C.cajan_42049, C.cajan_44724, C.cajan_45212
